MapMan bin: Protein modification > targeting peptide maturation > endomembrane system > SPC endoplasmic signal peptidase complex
Species: Brassica rapa
Database: MapMan bin assignment (PLAZA 5.0)
Identifier: 18.11.1.1
Parent bin: Protein modification > targeting peptide maturation > endomembrane system
Child terms with annotated genes: Protein modification > targeting peptide maturation > endomembrane system > SPC endoplasmic signal peptidase complex > catalytic component SEC11 (5); Protein modification > targeting peptide maturation > endomembrane system > SPC endoplasmic signal peptidase complex > component SPCs1 (2); Protein modification > targeting peptide maturation > endomembrane system > SPC endoplasmic signal peptidase complex > component SPCs2 (3); Protein modification > targeting peptide maturation > endomembrane system > SPC endoplasmic signal peptidase complex > component SPCs3 (4)

Protein modification > targeting peptide maturation > endomembrane system > SPC endoplasmic signal peptidase complex > catalytic component SEC11 (5):
- BraA01t03887Z
- BraA05t20784Z
- BraA05t22192Z
- BraA06t23392Z
- BraA08t32259Z

Protein modification > targeting peptide maturation > endomembrane system > SPC endoplasmic signal peptidase complex > component SPCs1 (2):
- BraA01t00094Z
- BraA09t41150Z

Protein modification > targeting peptide maturation > endomembrane system > SPC endoplasmic signal peptidase complex > component SPCs2 (3):
- BraA05t19614Z
- BraA03t11468Z
- BraA04t18491Z

Protein modification > targeting peptide maturation > endomembrane system > SPC endoplasmic signal peptidase complex > component SPCs3 (4):
BraA02t08838Z BraA03t12578Z BraA06t26673Z BraA05t23016Z
